AGORA2 Paludibacter jiangxiensis NM7: Propanoate metabolism
Organism: Paludibacter jiangxiensis NM7
5 reactions and 9 genes.
Reactions are grouped by the subsystem they have in other AGORA2 strains.

1. Acetoacetyl Coenzyme A:Acetate Coa-Transferase, EC 6.2.1.16
   Acetoacetate + ATP + CoA → Acetoacetyl-CoA + AMP + Diphosphate  (cytoplasm)
   Genes: (PJIAN_RS13850 or PJIAN_RS00055 or PJIAN_RS12015 or PJIAN_RS01880) and unknown gene

2. Methylmalonyl-CoA mutase, EC 5.4.99.2
   Succinyl-CoA ⇌ (R)-methylmalonyl-CoA(5-)  (cytoplasm)
   Genes: PJIAN_RS06175 or PJIAN_RS06185

3. methylmalonyl-CoA epimerase, EC 5.1.99.1
   (R)-methylmalonyl-CoA(5-) ⇌ (S)-methylmalonyl-CoA(5-)  (cytoplasm)
   Genes: PJIAN_RS09650

4. Phosphate acetyltransferase, EC 2.3.1.8
   phosphate + Propanoyl-CoA → CoA + Propanoyl phosphate  (cytoplasm)
   Genes: PJIAN_RS12195

5. Propionate kinase, EC 2.7.2.1
   ADP + Propanoyl phosphate ⇌ ATP + Propionate  (cytoplasm)
   Genes: PJIAN_RS12205

Genes: PJIAN_RS13850, PJIAN_RS00055, PJIAN_RS12015, PJIAN_RS01880, PJIAN_RS09650, PJIAN_RS06175, PJIAN_RS06185, PJIAN_RS12205, PJIAN_RS12195